Type II secretion/Type IV pili in Ruminiclostridium cellulolyticum H10

Genome GCF_000022065.1 (Clostridia); 8 of 27 orthologous groups present.

- GspE, Type II secretion system/type IV pilus assembly ATPase GspE/PulE/PilB (COG2804): CCEL_RS12190 (WP_015925833.1, 564 aa)
- GspF, Type II secretion system/type IV pilus membrane platform protein GspF/PulF/PilC (COG1459): CCEL_RS12180 (WP_015925831.1, 405 aa)
- GspL, Type II secretion system/type IV pilus alignment protein GspL/PulL/PilM (COG4972): CCEL_RS12165 (WP_015925828.1, 351 aa)
- GspM, Type II secretion system/type IV pilus alignment protein GspM/PulM/PilN (COG3166): CCEL_RS12155 (WP_015925826.1, 332 aa)
- GspO, Type II secretion system/type IV prepilin peptidase GspO/PulO/PilD (COG1989): CCEL_RS02560 (WP_012634954.1, 182 aa), CCEL_RS12170 (WP_015925829.1, 265 aa), CCEL_RS14005 (WP_015926149.1, 153 aa)
- PilO, Type II secretion system/type IV pilus alignment protein PilO (COG3167): CCEL_RS12150 (WP_015925825.1, 466 aa)
- PilT, Type IV pilus retraction ATPase PilT/PilU (COG2805): CCEL_RS12185 (WP_015925832.1, 351 aa)
- PilV, Type IV pilus minor pilin/pseudopilin PilV (COG4967): CCEL_RS12145 (WP_015925824.1, 305 aa)
Not found in this genome: EpsS (COG6003), FimT (COG4970), GspC (COG3031), GspD (COG1450), GspN (COG6001), GspO (COG2165), GspS (COG6002), ComE (COG4796), PulJ (COG4795), FimV (COG3170), PilA (COG4969), PilE (COG4968), PilF (COG3063), PilJ (COG6004), PilW (COG4966), PilX (COG4726), PilY1 (COG3419), PilX2 (COG6006), PilY2 (COG6005)
